Carbohydrate-active enzymes of one genome, by CAZy family (locus or protein name [GenBank protein]).
Glycoside Hydrolases (GH) in 50 proteins; GlycosylTransferases (GT) in 49 proteins; Polysaccharide Lyases (PL) in 2 proteins; Carbohydrate Esterases (CE) in 6 proteins; Carbohydrate-Binding Modules (CBM) in 9 proteins

GH1
  ACAD35_01724 [XYX64909.1]
  ACAD35_00339 [XYX63554.1]
GH2
  ACAD35_02248 [XYX65426.1]
  ACAD35_02438 [XYX65616.1]
  ACAD35_00472 [XYX63686.1]
GH3
  ACAD35_02314 [XYX65492.1]
  ACAD35_01656 [XYX64844.1]
  ACAD35_01562 [XYX64751.1]
GH4
  ACAD35_02255 [XYX65433.1]
GH5+CBM2
  ACAD35_00169 [XYX63387.1]
GH10
  ACAD35_01778 [XYX64960.1]
  ACAD35_00900 [XYX64104.1]
GH13
  ACAD35_01150 (TreY) [XYX64346.1]
  ACAD35_01151 (TreZ) [XYX64347.1]
  ACAD35_02088 [XYX65268.1]
  ACAD35_00077 [XYX63299.1]
  ACAD35_01186 [XYX64382.1]
  ACAD35_00210 (Tres_1) [XYX63428.1]
  ACAD35_00858 (Tres_2) [XYX64063.1]
  ACAD35_02750 [XYX65923.1]
GH15
  ACAD35_01773 [XYX64955.1]
  ACAD35_01529 [XYX64719.1]
GH18
  ACAD35_02484 [XYX65662.1]
GH26
  ACAD35_02853 [XYX66022.1]
  ACAD35_02854 [XYX66023.1]
  ACAD35_00335 (OpgC) [XYX63550.1]
GH28
  ACAD35_02675 [XYX65849.1]
GH32
  ACAD35_02207 [XYX65385.1]
  ACAD35_02208 [XYX65386.1]
  ACAD35_02202 [XYX65380.1]
  ACAD35_01991 [XYX65172.1]
GH35
  ACAD35_02845 [XYX66014.1]
GH36
  ACAD35_02288 [XYX65466.1]
GH38
  ACAD35_01327 [XYX64521.1]
  ACAD35_02256 [XYX65434.1]
GH51
  ACAD35_00178 (fragment) [XYX63396.1]
  ACAD35_02299 [XYX65477.1]
  ACAD35_00177 (fragment) [XYX63395.1]
GH68
  ACAD35_01990 [XYX65171.1]
GH114
  ACAD35_02157 [XYX65335.1]
GH127
  ACAD35_01815 [XYX64996.1]
GH184
  ACAD35_02960 [XYX66129.1]
  ACAD35_02994 [XYX66163.1]
GHnc
  ACAD35_02268 [XYX65446.1]
GT1
  ACAD35_02404 [XYX65582.1]
  ACAD35_02294 [XYX65472.1]
  ACAD35_02211 [XYX65389.1]
  ACAD35_02131 [XYX65309.1]
GT2
  ACAD35_01585 [XYX64773.1]
  ACAD35_00293 [XYX63510.1]
  ACAD35_01582 [XYX64770.1]
  ACAD35_01588 [XYX64776.1]
  ACAD35_00968 (fragment) [XYX64171.1]
  ACAD35_01584 [XYX64772.1]
  ACAD35_00266 [XYX63483.1]
  ACAD35_01309 [XYX64503.1]
  ACAD35_00332 [XYX63547.1]
  ACAD35_01587 [XYX64775.1]
  ACAD35_00505 [XYX63719.1]
  ACAD35_01238 [XYX64434.1]
  ACAD35_02681 [XYX65855.1]
GT2+GT2
  ACAD35_01781 [XYX64963.1]
GT4
  ACAD35_00978 [XYX64180.1]
  ACAD35_01900 [XYX65081.1]
  ACAD35_02858 (MshA) [XYX66027.1]
  ACAD35_01630 [XYX64818.1]
  ACAD35_00860 [XYX64065.1]
  ACAD35_01901 [XYX65082.1]
  ACAD35_02589 [XYX65764.1]
  ACAD35_00973 [XYX64176.1]
  ACAD35_01789 [XYX64971.1]
  ACAD35_01597 [XYX64785.1]
  ACAD35_02132 [XYX65310.1]
  ACAD35_01787 [XYX64969.1]
  ACAD35_00854 (GlgA) [XYX64059.1]
GT9
  ACAD35_02851 [XYX66020.1]
  ACAD35_02860 (GpH) [XYX66029.1]
  ACAD35_02869 [XYX66038.1]
GT20
  ACAD35_01516 [XYX64706.1]
GT28
  ACAD35_00710 (MurG) [XYX63920.1]
GT35
  ACAD35_01185 (GlgP) [XYX64381.1]
GT39
  ACAD35_00207 [XYX63425.1]
GT51
  ACAD35_01685 [XYX64872.1]
  ACAD35_01689 [XYX64875.1]
GT94
  ACAD35_01780 [XYX64962.1]
GT119
  ACAD35_00709 (FtsW) [XYX63919.1]
  ACAD35_02545 [XYX65722.1]
GTnc
  ACAD35_00970 [XYX64173.1]
  ACAD35_01307 [XYX64501.1]
  ACAD35_01573 [XYX64761.1]
  ACAD35_01863 [XYX65044.1]
  ACAD35_02060 [XYX65241.1]
  ACAD35_02859 [XYX66028.1]
PL1
  ACAD35_02850 [XYX66019.1]
PLnc
  ACAD35_01792 (fragment) [XYX64974.1]
CE7
  ACAD35_02400 [XYX65578.1]
CE8+CE8+CE8
  ACAD35_02325 (fragment) [XYX65503.1]
  ACAD35_02326 (fragment) [XYX65504.1]
CE9
  ACAD35_00449 (NagA) [XYX63663.1]
CE14
  ACAD35_00406 [XYX63621.1]
  ACAD35_00346 (McA) [XYX63561.1]
CBM22+GH10
  ACAD35_00899 [XYX64103.1]
CBM48+GH13
  ACAD35_01149 (Glgx_1) [XYX64345.1]
  ACAD35_01848 (Glgx_2) [XYX65029.1]
  ACAD35_01183 [XYX64379.1]
  ACAD35_01187 (GlgB) [XYX64383.1]
CBM50+CBM50+CBM50+GH184
  ACAD35_00697 [XYX63907.1]
CBM63
  ACAD35_02422 (fragment) [XYX65600.1]
  ACAD35_01096 (fragment) [XYX64296.1]

Name of this entry: Clavibacter nebraskensis CDK044.